Tricarboxylic acid cycle in Corethrella appendiculata

Class: Carbohydrate metabolism. Proteins placed by automatic annotation (unreviewed entries).

Sub-pathway: isocitrate from oxaloacetate
Step 1 of 2: citrate synthase (unknown stereospecificity) (EC 2.3.3.16); citrate (Si)-synthase (EC 2.3.3.1). Genes: U5EUY0
  oxaloacetate + acetyl-CoA + H2O = citrate + CoA + H(+) [RHEA:16845]
Step 2 of 2: aconitate hydratase (EC 4.2.1.3). Genes: U5EU23
  citrate = D-threo-isocitrate [RHEA:10336]

Sub-pathway: succinate from succinyl-CoA (ligase route)
Step 1 of 1: succinate--CoA ligase (ADP-forming) (EC 6.2.1.5); succinate--CoA ligase (GDP-forming) (EC 6.2.1.4). Genes: U5ELV2
  succinate + ATP + CoA = succinyl-CoA + ADP + phosphate [RHEA:17661]
  GTP + succinate + CoA = succinyl-CoA + GDP + phosphate [RHEA:22120]
Step 1 of 1: succinate--CoA ligase (GDP-forming) (EC 6.2.1.4). Genes: U5EJ13, U5EUA3
  GTP + succinate + CoA = succinyl-CoA + GDP + phosphate [RHEA:22120]

Sub-pathway: fumarate from succinate (eukaryal route)
Step 1 of 1: succinate dehydrogenase (EC 1.3.5.1). Genes: U5ELV7, U5EQE4
  a quinone + succinate = fumarate + a quinol [RHEA:40523]

Not placed at a step:
Other members. Genes: U5ER71
